L-isoleucine biosynthesis in Kribbella caucasensis

Class: Amino-acid biosynthesis. Proteins placed by automatic annotation (unreviewed entries).

Sub-pathway: 2-oxobutanoate from L-threonine
Step 1 of 1: threonine ammonia-lyase (EC 4.3.1.19). Genes: ilvA (EV643_13526, A0A4R6J5K4)
  L-threonine = 2-oxobutanoate + NH4(+) [RHEA:22108]

Sub-pathway: 2-oxobutanoate from pyruvate
Step 1 of 3: (R)-citramalate synthase (EC 2.3.3.21). Genes: EV643_102504 (A0A4R6KM71)
  pyruvate + acetyl-CoA + H2O = (3R)-citramalate + CoA + H(+) [RHEA:19045]

Sub-pathway: L-isoleucine from 2-oxobutanoate
Step 1 of 4: acetolactate synthase (EC 2.2.1.6). Genes: EV643_102494 (A0A4R6KM60), EV643_102493 (A0A4R6KMJ4)
  2 pyruvate + H(+) = (2S)-2-acetolactate + CO2 [RHEA:25249]
Step 2 of 4: ketol-acid reductoisomerase (NADP(+)) (EC 1.1.1.86); ketol-acid reductoisomerase [NAD(P)(+)] (EC 1.1.1.383). Genes: ilvC (EV643_102495, A0A4R6KPN5)
  (2R)-2,3-dihydroxy-3-methylbutanoate + NADP(+) = (2S)-2-acetolactate + NADPH + H(+) [RHEA:22068]
  (2R,3R)-2,3-dihydroxy-3-methylpentanoate + NADP(+) = (S)-2-ethyl-2-hydroxy-3-oxobutanoate + NADPH + H(+) [RHEA:13493]
Step 3 of 4: dihydroxy-acid dehydratase (EC 4.2.1.9). Genes: ilvD (EV643_10597, A0A4R6KGR8), ilvD (EV643_102492, A0A4V3CAW6)
  (2R)-2,3-dihydroxy-3-methylbutanoate = 3-methyl-2-oxobutanoate + H2O [RHEA:24809]
  (2R,3R)-2,3-dihydroxy-3-methylpentanoate = (S)-3-methyl-2-oxopentanoate + H2O [RHEA:27694]
Step 4 of 4: branched-chain-amino-acid transaminase (EC 2.6.1.42). Genes: EV643_102501 (A0A4R6KN04)
  L-leucine + 2-oxoglutarate = 4-methyl-2-oxopentanoate + L-glutamate [RHEA:18321]
  L-valine + 2-oxoglutarate = 3-methyl-2-oxobutanoate + L-glutamate [RHEA:24813]
  L-isoleucine + 2-oxoglutarate = (S)-3-methyl-2-oxopentanoate + L-glutamate [RHEA:24801]
Step 4 of 4: branched-chain-amino-acid transaminase (EC 2.6.1.42). Genes: EV643_10230 (A0A4R6KLF3)
  L-isoleucine + 2-oxoglutarate = (S)-3-methyl-2-oxopentanoate + L-glutamate [RHEA:24801]
  L-valine + 2-oxoglutarate = 3-methyl-2-oxobutanoate + L-glutamate [RHEA:24813]
  L-leucine + 2-oxoglutarate = 4-methyl-2-oxopentanoate + L-glutamate [RHEA:18321]
